L-methionine biosynthesis via de novo pathway in Aspergillus hiratsukae

Class: Amino-acid biosynthesis. Proteins placed by automatic annotation (unreviewed entries).

Sub-pathway: L-homoserine from L-aspartate
Step 3 of 3: homoserine dehydrogenase (EC 1.1.1.3). Genes: CNMCM5793_003481 (A0A8H6QJU3)
  L-homoserine + NADP(+) = L-aspartate 4-semialdehyde + NADPH + H(+) [RHEA:15761]

Not placed at a step:
Other members. Genes: CNMCM5793_008262 (A0A8H6P160)
